Organism: Lupinus angustifolius

Inferred computationally, by protein orthology, from the curated rice pathway; names of forms and residue numbers follow that pathway's proteins.

Steps in order:

Step 1. Anthranilate synthase
L-Gln + chorismate → L-Glu + PYR + anthranilate
Compartment: chloroplast
Catalyst: anthranilate synthase, anthranilate synthase activity (EC 4.1.3.27)
Where:
  L-Gln = L-glutamine zwitterion
  chorismate = chorismic acid
  L-Glu = L-glutamate(1-)
  PYR = pyruvate
  anthranilate = anthranilic acid
  anthranilate synthase = complex of anthranilate synthase alpha subunit, Homologues of anthranilate synthase beta-subunit 1 (Os04g0463500)
  anthranilate synthase alpha subunit = any of Homologues of anthranilate synthase alpha-subunit (Os03g0264400), LOC109335775
  Homologues of anthranilate synthase alpha-subunit (Os03g0264400) = any of LOC109345074, LOC109335951
  Homologues of anthranilate synthase beta-subunit 1 (Os04g0463500) = any of LOC109361459, LOC109351276
Followed by: step 2

Step 2. Anthranilate phosphoribosyltransferase
PRPP + anthranilate → N-(5'-phosphoribosyl)-anthranilate + PPi
Compartment: chloroplast
Catalyst: anthranilate phosphoribosyltransferase, anthranilate phosphoribosyltransferase activity (EC 2.4.2.18)
Where:
  PRPP = 5-O-phosphono-alpha-D-ribofuranosyl diphosphate
  N-(5'-phosphoribosyl)-anthranilate = N-(5-phospho-beta-D-ribosyl)anthranilic acid
  anthranilate phosphoribosyltransferase = any of LOC109344949, TanjilG_00540
Followed by: step 3

Step 3. Phosphoribosylanthranilate isomerase
N-(5'-phosphoribosyl)-anthranilate → 1-(o-carboxyphenylamino)-1'-deoxyribulose-5'-phosphate
Compartment: chloroplast
Catalyst: LOC109328706, phosphoribosylanthranilate isomerase activity (EC 5.3.1.24)
Where:
  1-(o-carboxyphenylamino)-1'-deoxyribulose-5'-phosphate = 1-(2-carboxyphenylamino)-1-deoxy-D-ribulose 5-phosphate
Followed by: step 4

Step 4. indole-3-glycerol-phosphate synthase
1-(o-carboxyphenylamino)-1'-deoxyribulose-5'-phosphate → CO2 + H2O + indole-3-glycerol-phosphate
Compartment: chloroplast
Catalyst: Homologues of indole-3-glycerol phosphate synthase (Os09g0255400), indole-3-glycerol-phosphate synthase activity (EC 4.1.1.48)
Where:
  indole-3-glycerol-phosphate = 1-C-(indol-3-yl)glycerol 3-phosphate
  Homologues of indole-3-glycerol phosphate synthase (Os09g0255400) = any of LOC109340638, LOC109360482
Followed by: step 5

Step 5. Indole-3-glycerol-phosphate lyase
indole-3-glycerol-phosphate → D-glyceraldehyde-3-phosphate + indole
Compartment: chloroplast
Catalyst: tryptophan synthase, indole-3-glycerol-phosphate lyase activity (EC 4.1.2.8)
Where:
  D-glyceraldehyde-3-phosphate = glyceraldehyde 3-phosphate
  indole = 1H-indole
  tryptophan synthase = complex of LOC109357459, tryptophan synthase beta subunit
  tryptophan synthase beta subunit = any of LOC109334507, LOC109336496
Followed by: step 6

Step 6. Tryptophan synthase
L-Ser + indole → H2O + L-Trp
Compartment: chloroplast
Catalyst: tryptophan synthase, tryptophan synthase activity (EC 4.2.1.20)
Where:
  L-Ser = L-serine zwitterion
  L-Trp = L-tryptophan zwitterion

Members (13): LOC109328706, LOC109334507, LOC109335775, LOC109335951, LOC109336496, LOC109340638, LOC109344949, LOC109345074, LOC109351276, LOC109357459, LOC109360482, LOC109361459, TanjilG_00540

Pathway: Tryptophan biosynthesis
Plant Reactome R-LAN-1119494; GO: L-tryptophan biosynthetic process (GO:0000162)

Parent pathway: Amino acid biosynthesis